Tetrahydrofolate interconversion in Legionella santicrucis

Class: One-carbon metabolism. Proteins placed by automatic annotation (unreviewed entries).

Member: glycine hydroxymethyltransferase (EC 2.1.2.1). Genes: glyA (Lsan_2042, A0A0W0YTP2)
  (6R)-5,10-methylene-5,6,7,8-tetrahydrofolate + glycine + H2O = (6S)-5,6,7,8-tetrahydrofolate + L-serine [RHEA:15481]
Member: methylenetetrahydrofolate dehydrogenase (NADP(+)) (EC 1.5.1.5); methenyltetrahydrofolate cyclohydrolase (EC 3.5.4.9). Genes: folD (Lsan_0306, A0A0W0ZEM5)
  (6R)-5,10-methylene-5,6,7,8-tetrahydrofolate + NADP(+) = (6R)-5,10-methenyltetrahydrofolate + NADPH [RHEA:22812]
  (6R)-5,10-methenyltetrahydrofolate + H2O = (6R)-10-formyltetrahydrofolate + H(+) [RHEA:23700]
Other members. Genes: Lsan_2705 (A0A0W0YHV6)
